Pathway: One carbon pool by folate - Rhodoferax antarcticus
KEGG pathway rac00670
Organism: Rhodoferax antarcticus (Prokaryotes > Bacteria > Betaproteobacteria > Rhodoferax)
The steps and any description are KEGG's general ones. This genome's genes are matched to them by orthology.
Only part of this genome's gene assignments is listed here.
Class: Metabolism > Metabolism of cofactors and vitamins

[Reactions]
  Tetrahydrofolate <=> 5,10-Methylenetetrahydrofolate. 5,10-Methylenetetrahydrofolate + Glycine + H2O <=> Tetrahydrofolate + L-Serine (R00945, EC 2.1.2.1). Catalysed by glycine hydroxymethyltransferase: glyA (RA876_11845).
  Tetrahydrofolate <=> 5,10-Methylenetetrahydrofolate. [Protein]-S8-aminomethyldihydrolipoyllysine + Tetrahydrofolate <=> Dihydrolipoylprotein + 5,10-Methylenetetrahydrofolate + Ammonia (R04125, EC 2.1.2.10). Catalysed by glycine cleavage system T protein (aminomethyltransferase): gcvT (RA876_06250).
  5,10-Methylenetetrahydrofolate <=> Dihydrofolate. dUMP + 5,10-Methylenetetrahydrofolate <=> Dihydrofolate + dTMP (R02101, EC 2.1.1.45). Catalysed by thymidylate synthase: RA876_12120.
  5,10-Methenyltetrahydrofolate => Folinic acid. Folinic acid <=> 5,10-Methenyltetrahydrofolate + H2O (R02300, EC 2.1.2.10). Catalysed by glycine cleavage system T protein (aminomethyltransferase): gcvT.

[Other genes on the map]
  RA876_07710: dihydrolipoyl dehydrogenase [K00382; EC 1.8.1.4]
  RA876_10330: dihydrolipoyl dehydrogenase [K00382; EC 1.8.1.4]
  RA876_10885: dihydrolipoyl dehydrogenase [K00382; EC 1.8.1.4]
